L-methionine biosynthesis via de novo pathway in Polynucleobacter meluiroseus

Class: Amino-acid biosynthesis. Proteins placed by automatic annotation (unreviewed entries).

Sub-pathway: L-homoserine from L-aspartate
Step 1 of 3: aspartate kinase (EC 2.7.2.4). Genes: SAMN06295945_0998 (A0A240E0B6)
  L-aspartate + ATP = 4-phospho-L-aspartate + ADP [RHEA:23776]
Step 2 of 3: aspartate-semialdehyde dehydrogenase (EC 1.2.1.11). Genes: asd (SAMN06295945_0857, A0A240DZB9)
  L-aspartate 4-semialdehyde + phosphate + NADP(+) = 4-phospho-L-aspartate + NADPH + H(+) [RHEA:24284]

Sub-pathway: O-succinyl-L-homoserine from L-homoserine
Step 1 of 1: homoserine O-succinyltransferase (EC 2.3.1.46). Genes: metXS (SAMN06295945_0060, A0A240DYJ6)
  L-homoserine + succinyl-CoA = O-succinyl-L-homoserine + CoA [RHEA:22008]

Sub-pathway: L-homocysteine from O-succinyl-L-homoserine
Step 1 of 1. Genes: metZ (SAMN06295945_0868, A0A240E228)
  O-succinyl-L-homoserine + hydrogen sulfide = L-homocysteine + succinate [RHEA:27826]

Sub-pathway: L-methionine from L-homocysteine (MetH route)
Step 1 of 1: methionine synthase (EC 2.1.1.13). Genes: SAMN06295945_0089 (A0A240DXP8)
  (6S)-5-methyl-5,6,7,8-tetrahydrofolate + L-homocysteine = (6S)-5,6,7,8-tetrahydrofolate + L-methionine [RHEA:11172]

Not placed at a step:
Other members. Genes: SAMN06295945_0559 (A0A240DYG7)
